Reactions with no subsystem in Methylobacterium aquaticum MA 22A
Subsystem of EMBL GEMs Methylobacterium aquaticum MA 22A, a genome-scale metabolic model of Methylobacterium aquaticum MA 22A. It holds 13 reactions and 14 genes.

reaction | equation | compartment | EC | gene rule | PMID
ALCD3: Alcohol dehydrogenase (propanol) | NAD+ + 1-Propanol <-> H+ + NADH + Propanal | cytosol | 1.1.1.202 | WP_060850233.1 or WP_060851069.1 | -
ASR2: Arsenate reductase (thioredoxin) | Arsenate + Reduced thioredoxin -> Arsenite + H2O + Oxidized thioredoxin | cytosol | 1.20.4.4 | WP_060845258.1 | -
CYSLY3: Cysteine lyase (nadph) | L-Cysteine + H+ + NADPH -> L-Alanine + Hydrogen sulfide + NADP+ | cytosol | - | WP_060847294.1 | -
Growth: Biomass reaction | 0.000215957 10-Formyltetrahydrofolate + 0.497466 L-Alanine + 0.000215957 S-Adenosyl-L-methionine + 0.286451 L-Arginine + 0.233442 L-Asparagine + 0.233442 L-Aspartate + 52.4155 ATP + 0.00504062 Calcium + 0.00504062 Chloride + 0.000557809 CoA + 9.68419e-05 Co2+ + 0.129292 CTP + 0.000686609 Cu2+ + 0.0886878 L-Cysteine + 0.0253397 DATP + 0.0261638 DCTP + 0.0261638 DGTP + 0.0253397 DTTP + 0.000215957 FAD + 0.00650293 Fe2+ + 0.00756142 Fe3+ + 0.254849 L-Glutamine + 0.254849 L-Glutamate + 0.59329 Glycine + 0.208303 GTP + 47.0666 H2O + 0.0917461 L-Histidine + 0.281354 L-Isoleucine + 0.189029 Potassium + 0.436303 L-Leucine + 0.332324 L-Lysine + 0.148832 L-Methionine + 0.00840103 Magnesium + 0.000215957 5,10-Methylenetetrahydrofolate + 0.000669178 Mn2+ + 9.68419e-05 Menaquinol 8 + 0.00177318 NAD+ + 0.000432883 NADP+ + 0.179414 L-Phenylalanine + 0.214074 L-Proline + 0.000215957 Pyridoxal 5'-phosphate + 0.000215957 Riboflavin + 0.208977 L-Serine + 0.004201 Sulfate + 0.000215957 5,6,7,8-Tetrahydrofolate + 0.000215957 Thiamine diphosphate + 0.245675 L-Threonine + 0.0550478 L-Tryptophan + 0.133541 L-Tyrosine + 0.0968419 Undecaprenyl-diphospho-N-acetylmuramoyl-(N-acetylglucosamine)-L-ala-D-glu-meso-2,6-diaminopimeloyl-D-ala-D-ala + 0.139553 UTP + 0.409798 L-Valine + 0.000330231 Zinc -> 52.2462 ADP + 52.2462 H+ + 52.242 Phosphate + 0.749462 Diphosphate | cytosol | - | - | -
ECOAH5_2: 3 hydroxyacyl CoA dehydratase  3 hydroxydodecanoyl CoA | (S)-3-Hydroxydodecanoyl-CoA <-> H2O + Trans Dodec 2 enoyl CoA | cytosol | - | WP_060845307.1 or WP_060846496.1 | -
FLDR: Flavodoxin reductase (NADPH) | H+ + NADPH + Flavodoxin (oxidized) - obsolete -> NADP+ + Flavodoxin (reduced) - obsolete | cytosol | 1.19.1.1, 1.19.1. | (WP_060845649.1 and WP_060851180.1) or (WP_060847121.1 and WP_060851180.1) | -
GRXR: Glutaredoxin reductase | Glutaredoxin (oxidized) + 2 Reduced glutathione -> Glutaredoxin (reduced) + Oxidized glutathione | cytosol | 1.8.4.2 | WP_060848918.1 | -
HACD1_2: 3 hydroxyacyl CoA dehydrogenase  acetoacetyl CoA | Acetoacetyl-CoA + H+ + NADH <-> NAD+ + S 3 Hydroxybutyryl CoA | cytosol | - | WP_060848893.1 | -
ECOAH1_2: 3 hydroxyacyl CoA dehydratase  3 hydroxybutanoyl CoA | S 3 Hydroxybutyryl CoA <-> Crotonoyl-CoA + H2O | cytosol | - | WP_060845307.1 or WP_060846496.1 | -
HMGCOASi: Hydroxymethylglutaryl CoA synthase (ir) | Acetoacetyl-CoA + Acetyl-CoA + H2O -> CoA + H+ + Hydroxymethylglutaryl CoA | cytosol | 2.3.3.10 | - | -
PGK_1: Phosphoglycerate kinase | 3-Phospho-D-glyceroyl phosphate + ADP <-> 3-Phospho-D-glycerate + ATP | cytosol | - | WP_060849784.1 | -
PGM_1: Phosphoglycerate mutase | 3-Phospho-D-glycerate <-> D-Glycerate 2-phosphate | cytosol | 5.4.2.12 | WP_060849412.1 | -
SDPTAi: Succinyldiaminopimelate transaminase | L-Glutamate + N-Succinyl-2-L-amino-6-oxoheptanedioate -> 2-Oxoglutarate + N-Succinyl-LL-2,6-diaminoheptanedioate | cytosol | 2.6.1.17 | WP_060846665.1 | -

Genes: WP_060850233.1, WP_060851069.1, WP_060845258.1, WP_060847294.1, WP_060845307.1, WP_060846496.1, WP_060845649.1, WP_060851180.1, WP_060847121.1, WP_060848918.1, WP_060848893.1, WP_060849784.1, WP_060849412.1, WP_060846665.1